Pathway: Novobiocin biosynthesis - Methanocaldococcus fervens
KEGG pathway mfe00401
Organism: Methanocaldococcus fervens (Prokaryotes > Archaea > Methanobacteriota > Methanocaldococcus)
Projected from a reference pathway through KEGG orthologs, so not all of it need apply to this organism.
Class: Metabolism > Biosynthesis of other secondary metabolites

[Reactions]
L-Tyrosine <=> 3-(4-Hydroxyphenyl)pyruvate. L-Tyrosine + 2-Oxoglutarate <=> 3-(4-Hydroxyphenyl)pyruvate + L-Glutamate (R00734, EC 2.6.1.1, 2.6.1.9). Catalysed by aspartate aminotransferase: Mefer_0825; histidinol-phosphate aminotransferase: Mefer_0844.
Prephenate => 3-(4-Hydroxyphenyl)pyruvate. Prephenate + NAD+ <=> 3-(4-Hydroxyphenyl)pyruvate + CO2 + NADH + H+ (R01728, EC 1.3.1.12). Catalysed by prephenate dehydrogenase: Mefer_0217.
